Fatty acid beta-oxidation in Habropoda laboriosa

Class: Lipid metabolism. Proteins placed by automatic annotation (unreviewed entries).

Member: carnitine O-palmitoyltransferase (EC 2.3.1.21). Genes: WH47_02565 (A0A0L7QW84)
  (R)-carnitine + hexadecanoyl-CoA = O-hexadecanoyl-(R)-carnitine + CoA [RHEA:12661]
Member: enoyl-CoA hydratase (EC 4.2.1.17); 3-hydroxyacyl-CoA dehydrogenase (EC 1.1.1.35); long-chain-3-hydroxyacyl-CoA dehydrogenase (EC 1.1.1.211). Genes: WH47_04826 (A0A0L7QVR2)
  a (3S)-3-hydroxyacyl-CoA = a (2E)-enoyl-CoA + H2O [RHEA:16105]
  a (3S)-3-hydroxyacyl-CoA + NAD(+) = a 3-oxoacyl-CoA + NADH + H(+) [RHEA:22432]
  a 4-saturated-(3S)-3-hydroxyacyl-CoA = a (3E)-enoyl-CoA + H2O [RHEA:20724]
  (3S)-hydroxyhexadecanoyl-CoA + NAD(+) = 3-oxohexadecanoyl-CoA + NADH + H(+) [RHEA:31159]
  (3S)-hydroxydecanoyl-CoA + NAD(+) = 3-oxodecanoyl-CoA + NADH + H(+) [RHEA:31187]
  (3S)-hydroxyhexadecanoyl-CoA = (2E)-hexadecenoyl-CoA + H2O [RHEA:31163]
  (3S)-hydroxyoctanoyl-CoA + NAD(+) = 3-oxooctanoyl-CoA + NADH + H(+) [RHEA:31195]
  (3S)-3-hydroxydodecanoyl-CoA = (2E)-dodecenoyl-CoA + H2O [RHEA:31075]
  (3S)-hydroxyoctanoyl-CoA = (2E)-octenoyl-CoA + H2O [RHEA:31199]
  (3S)-3-hydroxydodecanoyl-CoA + NAD(+) = 3-oxododecanoyl-CoA + NADH + H(+) [RHEA:31179]
  (3S)-hydroxytetradecanoyl-CoA + NAD(+) = 3-oxotetradecanoyl-CoA + NADH + H(+) [RHEA:31167]
  1'-[1,2-di-(9Z,12Z-octadecadienoyl)-sn-glycero-3-phospho]-3'-[1-(9Z,12Z-octadecadienoyl)-sn-glycero-3-phospho]-glycerol + (9Z)-octadecenoyl-CoA = 1'-[1,2-di-(9Z,12Z-octadecadienoyl)-sn-glycero-3-phospho]-3'-[1-(9Z,12Z-octadecadienoyl)-2-(9Z-octadecenoyl)-sn-glycero-3-phospho]-glycerol + CoA [RHEA:43676]
  1'-[1,2-di-(9Z,12Z-octadecadienoyl)-sn-glycero-3-phospho]-3'-[1-(9Z,12Z-octadecadienoyl)-sn-glycero-3-phospho]-glycerol + (9Z,12Z)-octadecadienoyl-CoA = 1',3'-bis-[1,2-di-(9Z,12Z-octadecadienoyl)-sn-glycero-3-phospho]-glycerol + CoA [RHEA:43672]
  1'-[1,2-di-(9Z,12Z-octadecadienoyl)-sn-glycero-3-phospho]-3'-[1-(9Z,12Z-octadecadienoyl)-sn-glycero-3-phospho]-glycerol + hexadecanoyl-CoA = 1'-[1,2-di-(9Z,12Z-octadecadienoyl)-sn-glycero-3-phospho]-3'-[1-(9Z,12Z-octadecadienoyl)-2-hexadecanoyl-sn-glycero-3-phospho]-glycerol + CoA [RHEA:43680]
  a long-chain (3S)-3-hydroxy fatty acyl-CoA + NAD(+) = a long-chain 3-oxo-fatty acyl-CoA + NADH + H(+) [RHEA:52656]
Member. Genes: WH47_07198 (A0A0L7RJP1)
  4,8-dimethylnonanoyl-CoA + (R)-carnitine = O-4,8-dimethylnonanoyl-(R)-carnitine + CoA [RHEA:44860]
Member. Genes: WH47_09255 (A0A0L7R934)
  (3E,5Z)-octadienoyl-CoA = (2E,4E)-octadienoyl-CoA [RHEA:45244]
  (3E,5Z,8Z,11Z,14Z)-eicosapentaenoyl-CoA = (2E,4E,8Z,11Z,14Z)-eicosapentaenoyl-CoA [RHEA:45224]
Other members. Genes: WH47_02397 (A0A0L7QZX3)
